Target: Dmap1
Organism: Rattus norvegicus (translated from human by orthology)
Evidence: text mining, prediction, high-throughput screens or automatic expansion of pathway diagrams; not curated as such by hand
Identifier: F7FQE3

Text-mined or predicted regulation:
Cdk1 (Cyclin-dependent kinase 1) acts on Dmap1 [NetworKIN; PMID 17570479]
E2f4 regulates transcription of Dmap1 [HTRIdb, PAZAR, DoRothEA confidence D; PMID 17531812]
Transcription factors without a cited paper, each regulates transcription of Dmap1: A0A8I5ZMQ8, Egr1, Foxp1, Hnf4a [PAZAR, DoRothEA confidence D]; A6IQQ6 [ReMap, DoRothEA confidence D]; A6JL60 [ENCODE-proximal]; Ets1 [JASPAR, PAZAR, DoRothEA confidence C]